Organism: Pisum sativum
Source: MapMan bin assignment (PLAZA 5.0)

Genes assigned to this bin (1):
- Psat5g303080

MapMan bin: Cellular respiration > oxidative phosphorylation > NADH dehydrogenase complex > module N (electron input) > component NQO2
Identifier: 2.4.1.1.2
Parent bin: Cellular respiration > oxidative phosphorylation > NADH dehydrogenase complex > module N (electron input)
